LPS lipid A biosynthesis in Flavobacterium sangjuense

Class: Bacterial outer membrane biogenesis. Proteins placed by automatic annotation (unreviewed entries).

Member: UDP-3-O-(3-hydroxymyristoyl)glucosamine N-acyltransferase (EC 2.3.1.191). Genes: lpxD_5 (GS03_02199, A0A4P7PUR0), lpxD_4 (GS03_02145, A0A4P7PV38)
  a UDP-3-O-[(3R)-3-hydroxyacyl]-alpha-D-glucosamine + a (3R)-hydroxyacyl-[ACP] = a UDP-2-N,3-O-bis[(3R)-3-hydroxyacyl]-alpha-D-glucosamine + holo-[ACP] + H(+) [RHEA:53836]
